Isopentenyl diphosphate biosynthesis via DXP pathway in Nocardia ninae NBRC 108245

Class: Isoprenoid biosynthesis. Proteins placed by automatic annotation (unreviewed entries).

Sub-pathway: isopentenyl diphosphate from 1-deoxy-D-xylulose 5-phosphate
Step 1 of 6: 1-deoxy-D-xylulose-5-phosphate reductoisomerase (EC 1.1.1.267). Genes: dxr (NN4_21160, A0A511MBM4)
  2-C-methyl-D-erythritol 4-phosphate + NADP(+) = 1-deoxy-D-xylulose 5-phosphate + NADPH + H(+) [RHEA:13717]
Step 2 of 6: 2-C-methyl-D-erythritol 4-phosphate cytidylyltransferase (EC 2.7.7.60). Genes: ispD (NN4_84460, A0A511MUW1)
  2-C-methyl-D-erythritol 4-phosphate + CTP + H(+) = 4-CDP-2-C-methyl-D-erythritol + diphosphate [RHEA:13429]
Step 3 of 6: 4-(cytidine 5'-diphospho)-2-C-methyl-D-erythritol kinase (EC 2.7.1.148). Genes: ispE (NN4_38340, A0A511MF60)
  4-CDP-2-C-methyl-D-erythritol + ATP = 4-CDP-2-C-methyl-D-erythritol 2-phosphate + ADP + H(+) [RHEA:18437]
Step 4 of 6: 2-C-methyl-D-erythritol 2,4-cyclodiphosphate synthase (EC 4.6.1.12). Genes: ispF (NN4_84450, A0A511MUZ6)
  4-CDP-2-C-methyl-D-erythritol 2-phosphate = 2-C-methyl-D-erythritol 2,4-cyclic diphosphate + CMP [RHEA:23864]
Step 5 of 6: (E)-4-hydroxy-3-methylbut-2-enyl-diphosphate synthase (flavodoxin) (EC 1.17.7.3). Genes: ispG (NN4_21180, A0A511MAI4), ispG (NN4_52540, A0A511MJA5)
  (2E)-4-hydroxy-3-methylbut-2-enyl diphosphate + oxidized [flavodoxin] + H2O + 2 H(+) = 2-C-methyl-D-erythritol 2,4-cyclic diphosphate + reduced [flavodoxin] [RHEA:43604]
Step 6 of 6: 4-hydroxy-3-methylbut-2-enyl diphosphate reductase (EC 1.17.7.4). Genes: ispH2 (NN4_52550, A0A511MLD8)
  isopentenyl diphosphate + 2 oxidized [2Fe-2S]-[ferredoxin] + H2O = (2E)-4-hydroxy-3-methylbut-2-enyl diphosphate + 2 reduced [2Fe-2S]-[ferredoxin] + 2 H(+) [RHEA:24488]
  dimethylallyl diphosphate + 2 oxidized [2Fe-2S]-[ferredoxin] + H2O = (2E)-4-hydroxy-3-methylbut-2-enyl diphosphate + 2 reduced [2Fe-2S]-[ferredoxin] + 2 H(+) [RHEA:24825]
Step 6 of 6: 4-hydroxy-3-methylbut-2-enyl diphosphate reductase (EC 1.17.7.4). Genes: ispH (NN4_42750, A0A511MIL1)
  dimethylallyl diphosphate + 2 oxidized [2Fe-2S]-[ferredoxin] + H2O = (2E)-4-hydroxy-3-methylbut-2-enyl diphosphate + 2 reduced [2Fe-2S]-[ferredoxin] + 2 H(+) [RHEA:24825]
  isopentenyl diphosphate + 2 oxidized [2Fe-2S]-[ferredoxin] + H2O = (2E)-4-hydroxy-3-methylbut-2-enyl diphosphate + 2 reduced [2Fe-2S]-[ferredoxin] + 2 H(+) [RHEA:24488]
